Organism: Capsicum annuum
Source: MapMan bin assignment (PLAZA 5.0)

Genes assigned to this bin (1):
- CAN.G1668.6

MapMan bin: Solute transport > channels > calcium-dependent anion channel (Ca-ClC)
Identifier: 24.3.14
Parent bin: Solute transport > channels
